One subsystem of 2093856.3 (emmamglass/ProbioticsAndWomensHealth), a genome-scale metabolic model of Butyricimonas faecalis: 5 reactions and 6 genes.
The model file names no subsystems; reactions are grouped by the subsystem or pathway that their identifiers have in BiGG, VMH, KEGG or MetaCyc, so a group may be only a fragment of its pathway.
Identifiers like buy:D8S85_09550 are KEGG genes, often of other species, which seem to stand in for this genome's matching genes.

1. 5-Hydroxyindoleacetaldehyde:NAD+ oxidoreductase, EC 1.2.1.3
   5-Hydroxyindoleacetaldehyde + H2O + NAD ⇌ 5-Hydroxyindoleacetate + NADH + 2 H+  (cytosol)
   Genes: buy:D8S85_09550

2. Indole-3-acetaldehyde:NAD+ oxidoreductase, EC 1.2.1.3
   Indoleacetaldehyde + H2O + NAD ⇌ Indoleacetate + NADH + 2 H+  (cytosol)
   Genes: buy:D8S85_09550

3. Hydorogen-peroxide:hydrogen-peroxide oxidoreductase, EC 1.11.1.21, 1.11.1.6
   2 3-Hydroxyanthranilate + 4 O2 → 2 O2- + Cinnavalininate + 2 H2O2 + 2 H+  (cytosol)
   Genes: buy:D8S85_09525

4. Indole Acetamide Hydrolase, EC 3.5.1.4
   Indole-3-acetamide + H2O → NH3 + Indoleacetate  (cytosol)
   Genes: vei:Veis_0353 or lagg:B0E33_10030 or fbt:D770_25305

5. L-Tryptophan Indole-Lyase (Deaminating; Pyruvate-Forming), EC 4.1.99.1
   L-Tryptophan + H2O ⇌ indol + NH3 + Pyruvate  (cytosol)
   Genes: buy:D8S85_05690

Subsystem: Tryptophan metabolism